# Exopolysaccharide biosynthesis - Methylophilus sp. TWE2
KEGG pathway meu00543
Organism: Methylophilus sp. TWE2 (Prokaryotes > Bacteria > Betaproteobacteria > Methylophilus)
Genes are placed on KEGG's reference pathway by orthology. The organism may not use every step.
Class: Metabolism > Glycan biosynthesis and metabolism

## Genes
- ACJ67_09315: serine acetyltransferase [K00640; EC 2.3.1.30]
- ACJ67_09460: serine acetyltransferase [K00640; EC 2.3.1.30]
